Organism: Solanum lycopersicum
Source: MapMan bin assignment (PLAZA 5.0)

Genes assigned to this bin (1):
- LOC101250940 (GDP-Man:Man(3)GlcNAc(2)-PP-Dol alpha-1,2-mannosyltransferase)

MapMan bin: Protein modification > glycosylation > N-linked glycosylation > dolichol-phosphate-linked oligosaccharide precursor assembly > alpha-1,2-mannosyltransferase (ALG11)
Identifier: 18.1.1.4.5
Parent bin: Protein modification > glycosylation > N-linked glycosylation > dolichol-phosphate-linked oligosaccharide precursor assembly
